Protein biosynthesis > translation initiation > Pre-Initiation Complex (PIC) module > eIF2 Met-tRNA binding factor activity > eIF2-GDP recycling complex (eIF2B) > component eIF2B-beta
Avicennia marina, MapMan bin assignment (PLAZA 5.0)

Identifier: 17.4.1.2.3.2
Parent bin: Protein biosynthesis > translation initiation > Pre-Initiation Complex (PIC) module > eIF2 Met-tRNA binding factor activity > eIF2-GDP recycling complex (eIF2B)

Genes assigned to this bin (2):
- MSTRG.20523
- MSTRG.16994
